One subsystem of EMBL GEMs Rhizobium alamii YR540, a genome-scale metabolic model of Rhizobium alamii YR540: 3 reactions and 2 genes.
The model file names no subsystems; reactions are grouped by the subsystem or pathway that their identifiers have in BiGG, VMH, KEGG or MetaCyc, so a group may be only a fragment of its pathway.

1. Betaine-aldehyde dehydrogenase, EC 1.2.1.8
   Betaine aldehyde + H2O + NAD+ -> Glycine betaine + 2 H+ + NADH  (cytosol)
   Genes: WP_037104280.1 or WP_037105514.1

2. Betaine-homocysteine S-methyltransferase, EC 2.1.1.5
   Glycine betaine + L-Homocysteine -> L-Methionine + N,N-Dimethylglycine  (cytosol)

3. DMGDH
   FAD + H2O + N,N-Dimethylglycine <-> FADH2 + Formaldehyde + Sarcosine  (cytosol)

Subsystem: Glycine, serine and threonine metabolism